Folate biosynthesis - Ehrlichia ruminantium Welgevonden (France)
KEGG pathway erw00790
Organism: Ehrlichia ruminantium Welgevonden (France) (Prokaryotes > Bacteria > Alphaproteobacteria > Ehrlichia)
Derived from the reference map by orthology, which does not show that the pathway is active here.
Class: Metabolism > Metabolism of cofactors and vitamins

[Tetrahydrofolate biosynthesis, GTP => THF (module M00126, partly present)]
1. GTP => Formamidopyrimidine nucleoside triphosphate. GTP + H2O <=> Formamidopyrimidine nucleoside triphosphate (R00428, EC 3.5.4.16). Catalysed by GTP cyclohydrolase IA: folE (ERWE_CDS_04130).
2. Formamidopyrimidine nucleoside triphosphate => 2,5-Diaminopyrimidine nucleoside triphosphate. Formamidopyrimidine nucleoside triphosphate + H2O <=> 2,5-Diaminopyrimidine nucleoside triphosphate + Formate (R05046, EC 3.5.4.16). Catalysed by GTP cyclohydrolase IA: folE.
3. 2,5-Diaminopyrimidine nucleoside triphosphate <=> 2,5-Diamino-6-(5'-triphosphoryl-3',4'-trihydroxy-2'-oxopentyl)-amino-4-oxopyrimidine (R05048, EC 3.5.4.16). Catalysed by GTP cyclohydrolase IA: folE.
4. 2,5-Diamino-6-(5'-triphosphoryl-3',4'-trihydroxy-2'-oxopentyl)-amino-4-oxopyrimidine => 7,8-Dihydroneopterin 3'-triphosphate. 7,8-Dihydroneopterin 3'-triphosphate + H2O <=> 2,5-Diamino-6-(5'-triphosphoryl-3',4'-trihydroxy-2'-oxopentyl)-amino-4-oxopyrimidine (R04639, EC 3.5.4.16). Catalysed by GTP cyclohydrolase IA: folE.
5. 7,8-Dihydroneopterin 3'-triphosphate => Dihydroneopterin phosphate. Reaction R04638. No gene is listed for this step.
6. Dihydroneopterin phosphate => 7,8-Dihydroneopterin. Reaction R04621. No gene is listed for this step.
7. 7,8-Dihydroneopterin => 6-(Hydroxymethyl)-7,8-dihydropterin. 7,8-Dihydroneopterin <=> Glycolaldehyde + 6-(Hydroxymethyl)-7,8-dihydropterin (R03504, EC 4.1.2.25). Catalysed by 7,8-dihydroneopterin aldolase/epimerase/oxygenase: ERWE_CDS_04230.
8. 6-(Hydroxymethyl)-7,8-dihydropterin => 6-Hydroxymethyl-7,8-dihydropterin diphosphate. ATP + 6-(Hydroxymethyl)-7,8-dihydropterin <=> AMP + 6-Hydroxymethyl-7,8-dihydropterin diphosphate (R03503, EC 2.7.6.3). Catalysed by 2-amino-4-hydroxy-6-hydroxymethyldihydropteridine diphosphokinase: folK (ERWE_CDS_06840).
9. From the product of step 7: 6-(Hydroxymethyl)-7,8-dihydropterin => Dihydropteroate. 6-(Hydroxymethyl)-7,8-dihydropterin + 4-Aminobenzoate <=> Dihydropteroate + H2O (R03066, EC 2.5.1.15). Catalysed by dihydropteroate synthase: folP (ERWE_CDS_06590), folP (ERWE_CDS_06600).
10. From the product of step 8: 6-Hydroxymethyl-7,8-dihydropterin diphosphate => Dihydropteroate. 6-Hydroxymethyl-7,8-dihydropterin diphosphate + 4-Aminobenzoate <=> Diphosphate + Dihydropteroate (R03067, EC 2.5.1.15). Catalysed by dihydropteroate synthase: folP.
11. Dihydropteroate => Dihydrofolate. ATP + Dihydropteroate + L-Glutamate <=> ADP + Orthophosphate + Dihydrofolate (R02237, EC 6.3.2.12, 6.3.2.17). Catalysed by dihydrofolate synthase / folylpolyglutamate synthase: folC (ERWE_CDS_03790).
12. Dihydrofolate <=> Tetrahydrofolate. Reaction R00936 or R00939. No gene is listed for this step.

[Further reactions]
* GTP => 2,5-Diamino-6-(5-phospho-D-ribosylamino)pyrimidin-4(3H)-one. GTP + 4 H2O <=> Formate + 2,5-Diamino-6-(5-phospho-D-ribosylamino)pyrimidin-4(3H)-one + 2 Orthophosphate (R00425, EC 3.5.4.25). Catalysed by GTP cyclohydrolase II: ribA (ERWE_CDS_00180).
* 7,8-Dihydroneopterin => 7,8-Dihydroxanthopterin. 7,8-Dihydroneopterin + Oxygen <=> 7,8-Dihydroxanthopterin + Formate + Glycolaldehyde (R11037, EC 1.13.11.81). Catalysed by 7,8-dihydroneopterin aldolase/epimerase/oxygenase: ERWE_CDS_04230.
* 7,8-Dihydroneopterin <=> 7,8-Dihydromonapterin (R11073, EC 5.1.99.8). Catalysed by 7,8-dihydroneopterin aldolase/epimerase/oxygenase: ERWE_CDS_04230.
* Tetrahydrofolate <=> THF-L-glutamate. ATP + Tetrahydrofolate + L-Glutamate <=> ADP + Orthophosphate + THF-L-glutamate (R00942, EC 6.3.2.17). Catalysed by dihydrofolate synthase / folylpolyglutamate synthase: folC.
* THF-polyglutamate <=> THF-polyglutamate. ATP + THF-polyglutamate(n) + L-Glutamate <=> ADP + Orthophosphate + THF-polyglutamate(n+1) (R04241, EC 6.3.2.17). Catalysed by dihydrofolate synthase / folylpolyglutamate synthase: folC.
